Organism: Streptomyces griseomycini. Proteins placed by automatic annotation (unreviewed entries).

Member: trehalose-phosphatase (EC 3.1.3.12). Genes: FHS37_004406 (A0A7W7M1U6)
  alpha,alpha-trehalose 6-phosphate + H2O = alpha,alpha-trehalose + phosphate [RHEA:23420]
Other members. Genes: FHS37_002778 (A0A7W7LYB6)

Pathway: trehalose biosynthesis (glycan biosynthesis) in Streptomyces griseomycini.
